N-Glycan biosynthesis in Laccaria bicolor (strain S238N-H82 / ATCC MYA-4686)
Subsystem of Path2Models BMID000000141305, a genome-scale metabolic model of Laccaria bicolor (strain S238N-H82 / ATCC MYA-4686). It holds 23 reactions and 30 genes.
The model assigns no subsystems; reactions are grouped by the KEGG pathway of their KEGG reaction, so a group may be only a fragment of its pathway. Arrows are two-way because the pipeline did not curate directions.

reaction | equation | compartment | EC | gene rule | PMID
Dolichyl-diphosphate phosphohydrolase | H2O + Dolichyl diphosphate <-> 2 H(+) + Dolichyl phosphate + phosphate | intracellular | 3.6.1.43 | LACBIDRAFT_244075 or LACBIDRAFT_317313 | -
GDPmannose:dolichyl-phosphate O-beta-D-mannosyltransferase | H(+) + GDP-alpha-D-mannose + Dolichyl phosphate <-> Dolichyl phosphate D-mannose + GDP(2-) | intracellular | 2.4.1.83 | LACBIDRAFT_175162 or LACBIDRAFT_244765 or DPM1 [LACBIDRAFT_297861] | -
MNXR36298_i | Dolichyl phosphate + MNXM9273 <-> Dolichyl phosphate D-mannose + MNXM9265 | intracellular | 2.4.1.260 | ALG12 [LACBIDRAFT_302539] | -
R06259_c | Dolichyl phosphate + MNXM9265 <-> Dolichyl phosphate D-mannose + MNXM9262 | intracellular | 2.4.1.259 | ALG9 [LACBIDRAFT_301145] | -
R06258_c | Dolichyl phosphate + MNXM9262 <-> Dolichyl phosphate D-mannose + (alpha-D-Mannosyl)4-beta-D-mannosyl-diacetylchitobiosyldiphosphodolichol | intracellular | 2.4.1.258 | ALG3 [LACBIDRAFT_247511] | -
R06261_c | Dolichyl phosphate D-mannose + MNXM9273 <-> (alpha-D-Mannosyl)8-beta-D-mannosyl-diacetylchitobiosyldiphosphodolichol + Dolichyl phosphate | intracellular | 2.4.1.261 | ALG9 [LACBIDRAFT_301145] | -
R06262_c | Dolichyl phosphate + MNXM9336 <-> (alpha-D-Mannosyl)8-beta-D-mannosyl-diacetylchitobiosyldiphosphodolichol + Dolichyl beta-D-glucosyl phosphate | intracellular | 2.4.1.267 | ALG6 [LACBIDRAFT_399393] | -
UDPglucose:dolichyl-phosphate beta-D-glucosyltransferase | UDP + Dolichyl beta-D-glucosyl phosphate <-> UDP-D-glucose(2-) + Dolichyl phosphate | intracellular | 2.4.1.117 | LACBIDRAFT_187907 | -
UDP-N-acetyl-D-glucosamine:dolichyl-phosphate N-acetyl-D-glucosamine phosphotransferase | UDP-N-acetyl-alpha-D-glucosamine(2-) + Dolichyl phosphate <-> UMP(2-) + N-Acetyl-D-glucosaminyldiphosphodolichol | intracellular | 2.7.8.15 | ALG7 [LACBIDRAFT_309240] | -
UDP-N-acetyl-D-glucosamine:N-acetyl-D-glucosaminyl diphosphodolichol N-acetyl-D-glucosaminyltransferase | H(+) + UDP + N,N'-Diacetylchitobiosyldiphosphodolichol <-> UDP-N-acetyl-alpha-D-glucosamine(2-) + N-Acetyl-D-glucosaminyldiphosphodolichol | intracellular | 2.4.1.141 | LACBIDRAFT_247298 | -
MNXR59987_i | MNXM4136 + UDP-N-acetyl-alpha-D-glucosamine(2-) <-> MNXM13387 + UDP | intracellular | 2.4.1.144 | LACBIDRAFT_296226 | -
R06264_c | Dolichyl phosphate + MNXM9308 <-> Dolichyl beta-D-glucosyl phosphate + MNXM9258 | intracellular | 2.4.1.-, 2.4.1.256 | ALG10 [LACBIDRAFT_399396] | -
R06263_c | Dolichyl phosphate + MNXM9258 <-> Dolichyl beta-D-glucosyl phosphate + MNXM9336 | intracellular | 2.4.1.265 | ALG8 [LACBIDRAFT_311682] | -
Dolichyl-beta-D-glucosyl-phosphate dolichylphosphohydrolase | H2O + Dolichyl beta-D-glucosyl phosphate <-> H(+) + D-glucopyranose + Dolichyl phosphate | intracellular | 3.1.4.48 | LACBIDRAFT_187907 | -
MNXR16404_i | H2O + MNXM9298 <-> D-glucopyranose + MNXM9295 | intracellular | 3.2.1.84 | LACBIDRAFT_255261 | -
MNXR16405_i | H2O + MNXM9295 <-> D-glucopyranose + MNXM6479 | intracellular | 3.2.1.84 | LACBIDRAFT_255261 | -
R05982_c | 4 H2O + MNXM6479 <-> 4 D-mannopyranose + MNXM9328 | intracellular | 3.2.1.113 | LACBIDRAFT_190685 or LACBIDRAFT_228999 or LACBIDRAFT_255188 or LACBIDRAFT_256256 or LACBIDRAFT_305436 | -
glycosyl transferase family 1 protein | GDP-alpha-D-mannose + MNXM9326 <-> GDP(2-) + (alpha-D-Mannosyl)4-beta-D-mannosyl-diacetylchitobiosyldiphosphodolichol | intracellular | 2.4.1.131 | ALG11 [LACBIDRAFT_399402] | -
GDPmannose:glycolipid 1,3-alpha-D-mannosyltransferase | GDP(2-) + alpha-D-Mannosyl-beta-D-mannosyl-diacetylchitobiosyldiphosphodolichol <-> beta-D-Mannosyldiacetylchitobiosyldiphosphodolichol + GDP-alpha-D-mannose | intracellular | 2.4.1.132 | ALG2 [LACBIDRAFT_247825] | -
GDPmannose:chitobiosyldiphosphodolichol beta-D-mannosyltransferase | GDP(2-) + beta-D-Mannosyldiacetylchitobiosyldiphosphodolichol <-> N,N'-Diacetylchitobiosyldiphosphodolichol + GDP-alpha-D-mannose | intracellular | 2.4.1.142 | ALG1 [LACBIDRAFT_300879] | -
GDP-mannose:glycolipid 1,2-alpha-D-mannosyltransferase | GDP-alpha-D-mannose + MNXM9296 <-> GDP(2-) + MNXM9326 | intracellular | 2.4.1.131 | ALG11 [LACBIDRAFT_399402] | -
GDP-D-mannose:D-Man-alpha-(1->3)-D-Man-beta-(1->4)-D-GlcNAc-beta-(1->4)-D-GlcNAc-diphosphodolichol alpha-6-mannosyltransferase | GDP(2-) + MNXM9296 <-> alpha-D-Mannosyl-beta-D-mannosyl-diacetylchitobiosyldiphosphodolichol + GDP-alpha-D-mannose | intracellular | 2.4.1.257 | ALG2 [LACBIDRAFT_247825] | -
R05976_c | Dolichyl diphosphate + MNXM9288 <-> Protein asparagine + MNXM9308 | intracellular | 2.4.99.18 | STT3 [LACBIDRAFT_305018] or SWP1 [LACBIDRAFT_297666] or OST3 [LACBIDRAFT_305996] or OST2 [LACBIDRAFT_312020] or WBP1 [LACBIDRAFT_315784] or OST1 [LACBIDRAFT_319573] | -

Genes: LACBIDRAFT_175162, LACBIDRAFT_244765, DPM1, ALG6, ALG12, ALG9, ALG3, LACBIDRAFT_244075, LACBIDRAFT_317313, LACBIDRAFT_296226, LACBIDRAFT_190685, LACBIDRAFT_228999, LACBIDRAFT_255188, LACBIDRAFT_256256, LACBIDRAFT_305436, LACBIDRAFT_255261, ALG11, STT3, SWP1, OST3, OST2, WBP1, OST1, LACBIDRAFT_187907, ALG2, ALG1, LACBIDRAFT_247298, ALG7, ALG10, ALG8